DNA replication - Gracilibacillus caseinilyticus
KEGG pathway gcs03030
Organism: Gracilibacillus caseinilyticus (Prokaryotes > Bacteria > Bacilli > Gracilibacillus)
Derived from the reference map by orthology, which does not show that the pathway is active here.
Class: Genetic Information Processing > Replication and repair

## Genes
ligA (MUN88_02175): NAD-dependent DNA ligase LigA [K01972; EC 6.5.1.2]
dnaB (MUN88_05805): replicative DNA helicase [K02314; EC 5.6.2.3]
dnaG (MUN88_15290): DNA primase [K02316; EC 2.7.7.101]
polA (MUN88_13940): DNA polymerase I [K02335; EC 2.7.7.7]
dnaE (MUN88_13865): DNA polymerase III subunit alpha [K02337; EC 2.7.7.7]
dnaN (MUN88_05685): DNA polymerase III subunit beta [K02338; EC 2.7.7.7]
holA (MUN88_15135): DNA polymerase III subunit delta [K02340; EC 2.7.7.7]
holB (MUN88_05490): DNA polymerase III subunit delta' [K02341; EC 2.7.7.7]
dnaX (MUN88_05555): DNA polymerase III subunit gamma/tau [K02343; EC 2.7.7.7]
ssb (MUN88_05770): single-strand DNA-binding protein [K03111]
MUN88_02730: reverse transcriptase-like protein [K03469; EC 3.1.26.4]
MUN88_16375: ribonuclease HI family protein [K03469; EC 3.1.26.4]
MUN88_17835: ribonuclease HII [K03470; EC 3.1.26.4]
rnhC (MUN88_14060): ribonuclease HIII [K03471; EC 3.1.26.4]
MUN88_17560: PolC-type DNA polymerase III [K03763; EC 2.7.7.7]
